Organism: Choanephora cucurbitarum. Proteins placed by automatic annotation (unreviewed entries).

Other members. Genes: GPI11 (A0J61_11767, A0A1C7MTL0), PIGU (A0J61_10202, A0A1C7MY41), PIGH (A0J61_09787, A0A1C7MZF9), gpi2 (A0J61_08821, A0A1C7N1V9), PIGS (A0J61_07092, A0A1C7N8A7), las21 (A0J61_05943, A0A1C7NA54), GPI8 (A0J61_05720, A0A1C7NAV7), PIGO (A0J61_03132, A0A1C7NIH0), gpi3 (A0J61_02756, A0A1C7NJ78), Pigv (A0J61_02841, A0A1C7NKU4), gpi12 (A0J61_02003, A0A1C7NLG5), mcd4 (A0J61_01309, A0A1C7NNA9), PBN1 (A0J61_02828, A0A1C7NPE8), PIGM (A0J61_00969, A0A1C7NPF8), GWT1 (A0J61_00760, A0A1C7NQ04)

Pathway: glycosylphosphatidylinositol-anchor biosynthesis (glycolipid biosynthesis) in Choanephora cucurbitarum.
